Organism: Nitrosomonas cryotolerans ATCC 49181. Proteins placed by automatic annotation (unreviewed entries).

Sub-pathway: isopentenyl diphosphate from 1-deoxy-D-xylulose 5-phosphate
Step 1 of 6: 1-deoxy-D-xylulose-5-phosphate reductoisomerase (EC 1.1.1.267). Genes: dxr (SAMN02743940_0184, A0A1N6FBK4)
  2-C-methyl-D-erythritol 4-phosphate + NADP(+) = 1-deoxy-D-xylulose 5-phosphate + NADPH + H(+) [RHEA:13717]
Step 2 of 6: 2-C-methyl-D-erythritol 4-phosphate cytidylyltransferase (EC 2.7.7.60). Genes: ispD (SAMN02743940_1052, A0A1N6H7B2)
  2-C-methyl-D-erythritol 4-phosphate + CTP + H(+) = 4-CDP-2-C-methyl-D-erythritol + diphosphate [RHEA:13429]
Step 3 of 6: 4-(cytidine 5'-diphospho)-2-C-methyl-D-erythritol kinase (EC 2.7.1.148). Genes: ispE (SAMN02743940_0165, A0A1N6FA35)
  4-CDP-2-C-methyl-D-erythritol + ATP = 4-CDP-2-C-methyl-D-erythritol 2-phosphate + ADP + H(+) [RHEA:18437]
Step 4 of 6: 2-C-methyl-D-erythritol 2,4-cyclodiphosphate synthase (EC 4.6.1.12). Genes: ispF (SAMN02743940_1053, A0A1N6H780)
  4-CDP-2-C-methyl-D-erythritol 2-phosphate = 2-C-methyl-D-erythritol 2,4-cyclic diphosphate + CMP [RHEA:23864]
Step 5 of 6: (E)-4-hydroxy-3-methylbut-2-enyl-diphosphate synthase (flavodoxin) (EC 1.17.7.3). Genes: ispG (SAMN02743940_2059, A0A1N6IT99)
  (2E)-4-hydroxy-3-methylbut-2-enyl diphosphate + oxidized [flavodoxin] + H2O + 2 H(+) = 2-C-methyl-D-erythritol 2,4-cyclic diphosphate + reduced [flavodoxin] [RHEA:43604]
Step 6 of 6: 4-hydroxy-3-methylbut-2-enyl diphosphate reductase (EC 1.17.7.4). Genes: ispH (SAMN02743940_0272, A0A1N6FJ45)
  dimethylallyl diphosphate + 2 oxidized [2Fe-2S]-[ferredoxin] + H2O = (2E)-4-hydroxy-3-methylbut-2-enyl diphosphate + 2 reduced [2Fe-2S]-[ferredoxin] + 2 H(+) [RHEA:24825]
  isopentenyl diphosphate + 2 oxidized [2Fe-2S]-[ferredoxin] + H2O = (2E)-4-hydroxy-3-methylbut-2-enyl diphosphate + 2 reduced [2Fe-2S]-[ferredoxin] + 2 H(+) [RHEA:24488]

Pathway: isopentenyl diphosphate biosynthesis via DXP pathway (isoprenoid biosynthesis) in Nitrosomonas cryotolerans ATCC 49181.
